Coenzyme A biosynthesis in Thermoclostridium caenicola

Class: Cofactor biosynthesis. Proteins placed by automatic annotation (unreviewed entries).

Sub-pathway: CoA from (R)-pantothenate
Step 1 of 5: pantothenate kinase (EC 2.7.1.33). Genes: coaX (SAMN05444373_10398, A0A1M6I6D0)
  (R)-pantothenate + ATP = (R)-4'-phosphopantothenate + ADP + H(+) [RHEA:16373]
Step 4 of 5: pantetheine-phosphate adenylyltransferase (EC 2.7.7.3). Genes: coaD (SAMN05444373_104117, A0A1M6ICM0)
  (R)-4'-phosphopantetheine + ATP + H(+) = 3'-dephospho-CoA + diphosphate [RHEA:19801]
Step 5 of 5: dephospho-CoA kinase (EC 2.7.1.24). Genes: coaE (SAMN05444373_10449, A0A1M6IJD3)
  3'-dephospho-CoA + ATP = ADP + CoA + H(+) [RHEA:18245]
